EMBL GEMs Dolichospermum circinale AWQC310F: 4 hydroxyphenylacetate catabolism
Organism: Dolichospermum circinale AWQC310F
4 reactions and 1 gene.
The model file names no subsystems; reactions are grouped by the subsystem or pathway that their identifiers have in BiGG, VMH, KEGG or MetaCyc, so a group may be only a fragment of its pathway.

1. 3 4 dihydroxyphenylacetate 2 3 dioxygenase (DHPDO), EC 1.13.11.15
   O2 + 3-4-Dihydroxyphenylacetate → H+ + 2-Hydroxy-5-carboxymethylmuconate-Semialdehyde  (cytosol)

2. 4 carboxy 2 hydroxymuconate 6 semialdehyde dehydrogenase (CMCMSAD), EC 1.2.1.60
   H2O + NAD+ + 2-Hydroxy-5-carboxymethylmuconate-Semialdehyde → 2 H+ + NADH + 5-Carboxymethyl-2-hydroxymuconate  (cytosol)

3. 5 carboxymethyl 2 hydroxymuconate delta isomerase (CMHMI), EC 5.3.3.10
   5-Carboxymethyl-2-hydroxymuconate → 5-Carboxy-2-oxohept-3-enedioate  (cytosol)

4. 5 carboxy 2 oxohept 3 enedioate decarboxylation (OPTCCL)
   H+ + 5-Carboxy-2-oxohept-3-enedioate → CO2 + 2-Hydroxyhepta-2-4-dienedioate  (cytosol)
   Genes: WP_028082435.1